One subsystem of EMBL GEMs Thermus caliditerrae YIM 77777, a genome-scale metabolic model of Thermus caliditerrae YIM 77777: 7 reactions and 8 genes.
The model file names no subsystems; reactions are grouped by the subsystem or pathway that their identifiers have in BiGG, VMH, KEGG or MetaCyc, so a group may be only a fragment of its pathway.

- Acetate + ATP <-> Acetyl phosphate + ADP in the cytosol. Acetate kinase (EC 2.7.2.15), no gene assigned.
- Acetate + ATP + Coenzyme A -> Acetyl-CoA + AMP + Diphosphate in the cytosol. Acetyl-CoA synthetase (EC 6.2.1.1), encoded by WP_038046047.1 or WP_038047270.1 or WP_038047272.1 or WP_038047274.1.
- Acetol + H+ + Nicotinamide adenine dinucleotide phosphate - reduced -> (S)-Propane-1,2-diol + Nicotinamide adenine dinucleotide phosphate in the cytosol. Aldose reductase (acetol), no gene assigned.
- L-Lactate <-> D-Lactate in the cytosol. Lactate racemase (EC 5.1.2.1), no gene assigned.
- ATP [cytosol] + H2O [cytosol] + Sodium [cytosol] -> ADP [cytosol] + H+ [cytosol] + Phosphate [cytosol] + Sodium [extracellular space]. Sodium transport out via ABC system (EC 3.6.3.15, 3.6.3.7), encoded by WP_038045776.1 and WP_038048503.1.
- Coenzyme A + 2 Flavodoxin semi oxidized + Pyruvate -> Acetyl-CoA + CO2 + 2 Flavodoxin reduced + H+ in the cytosol. Pyruvate synthase, encoded by WP_038046537.1.
- H+ + Pyruvate -> Acetaldehyde + CO2 in the cytosol. Pyruvate decarboxylase (EC 4.1.1.1), encoded by WP_038045260.1.

Genes: WP_038046047.1, WP_038047270.1, WP_038047272.1, WP_038047274.1, WP_038045776.1, WP_038048503.1, WP_038046537.1, WP_038045260.1

Subsystem: Pyruvate metabolism